MapMan bin: Cellular respiration > tricarboxylic acid cycle > mitochondrial NAD-dependent malic enzyme
Species: Micromonas commoda
Database: MapMan bin assignment (PLAZA 5.0)
Identifier: 2.3.9
Parent bin: Cellular respiration > tricarboxylic acid cycle

Genes assigned to this bin (1):
- MCO01G483
